Protein lipoylation via endogenous pathway in Rhodococcus rhodnii LMG 5362

Class: Protein modification. Proteins placed by automatic annotation (unreviewed entries).

Sub-pathway: protein N(6)-(lipoyl)lysine from octanoyl-[acyl-carrier-protein]
Step 1 of 2: lipoyl(octanoyl) transferase (EC 2.3.1.181). Genes: lipB (Rrhod_0525, R7WSC0)
  octanoyl-[ACP] + L-lysyl-[protein] = N(6)-octanoyl-L-lysyl-[protein] + holo-[ACP] + H(+) [RHEA:17665]
